5-methoxycarbonylmethyl-2-thiouridine-tRNA biosynthesis in Fusarium vanettenii 77-13-4

Class: tRNA modification. Proteins placed by automatic annotation (unreviewed entries).

Member: molybdopterin-synthase adenylyltransferase (EC 2.7.7.80); molybdopterin synthase sulfurtransferase (EC 2.8.1.11). Genes: uba4 (NECHADRAFT_76129, C7Z6K1)
  [molybdopterin-synthase sulfur-carrier protein]-C-terminal Gly-Gly + ATP + H(+) = [molybdopterin-synthase sulfur-carrier protein]-C-terminal Gly-Gly-AMP + diphosphate [RHEA:43616]
  [molybdopterin-synthase sulfur-carrier protein]-C-terminal Gly-Gly-AMP + S-sulfanyl-L-cysteinyl-[cysteine desulfurase] + AH2 = [molybdopterin-synthase sulfur-carrier protein]-C-terminal-Gly-aminoethanethioate + L-cysteinyl-[cysteine desulfurase] + A + AMP + 2 H(+) [RHEA:48612]
Member: tRNA carboxymethyluridine synthase (EC 2.3.1.311). Genes: HAG2103 (NECHADRAFT_50653, C7Z231)
  uridine(34) in tRNA + acetyl-CoA + S-adenosyl-L-methionine + H2O = 5-(carboxymethyl)uridine(34) in tRNA + 5'-deoxyadenosine + L-methionine + CoA + 2 H(+) [RHEA:61020]
Other members. Genes: NCS6 (NECHADRAFT_58905, C7YLN2), NECHADRAFT_77940 (C7YMN3), NECHADRAFT_48873 (C7YU18), NECHADRAFT_96373 (C7YUS1), NCS2 (NECHADRAFT_62936, C7YZ31), NECHADRAFT_84024 (C7YZG7), NECHADRAFT_94224 (C7Z906)
